MapMan bin: Redox homeostasis > ascorbate-based redox regulation > ascorbate metabolism > L-galactose biosynthesis pathway > L-galactono-1,4-lactone dehydrogenase (GLDH)
Species: Cenchrus purpureus
Database: MapMan bin assignment (PLAZA 5.0)
Identifier: 10.5.6.1.8
Parent bin: Redox homeostasis > ascorbate-based redox regulation > ascorbate metabolism > L-galactose biosynthesis pathway

Genes assigned to this bin (2):
- GWHGAORA010627
- GWHGAORA042939
